MapMan bin: Lipid metabolism > lipid droplet-associated activities > peroxygenase (CALEOSIN/CLO/PXG)
Species: Durio zibethinus
Database: MapMan bin assignment (PLAZA 5.0)
Identifier: 5.9.3
Parent bin: Lipid metabolism > lipid droplet-associated activities

Genes assigned to this bin (10):
- Duzib212G0683
- Duzib268G1384
- Duzib151G1080
- Duzib128G1755
- Duzib212G0728
- Duzib248G0018
- Duzib151G0809
- Duzib251G0158
- Duzib212G0176
- Duzib128G0060
